Pathway: Fructose and mannose metabolism - Erythrobacter mangrovi
KEGG pathway emv00051
Organism: Erythrobacter mangrovi (Prokaryotes > Bacteria > Alphaproteobacteria > Erythrobacter)
The steps and any description are KEGG's general ones. This genome's genes are matched to them by orthology.
Only part of this genome's gene assignments is listed here.
Class: Metabolism > Carbohydrate metabolism

GDP-Man biosynthesis, Fru-6P => GDP-Man (module M01000, complete in this genome)
1) D-Fructose 6-phosphate <=> D-Mannose 6-phosphate. D-Mannose 6-phosphate <=> D-Fructose 6-phosphate (R00772, EC 5.3.1.8). Catalysed by mannose-6-phosphate isomerase: HQR01_13600.
2) D-Mannose 6-phosphate <=> D-Mannose 1-phosphate (R01818, EC 5.4.2.8). Catalysed by phosphomannomutase: HQR01_06230.
3) D-Mannose 1-phosphate => GDP-mannose. GTP + D-Mannose 1-phosphate <=> Diphosphate + GDP-mannose (R00885, EC 2.7.7.13). Catalysed by mannose-1-phosphate guanylyltransferase: HQR01_13595.

GDP-L-Fuc biosynthesis, GDP-Man => GDP-L-Fuc (module M01016, complete in this genome)
1) GDP-mannose => GDP-4-dehydro-6-deoxy-D-mannose. GDP-mannose <=> GDP-4-dehydro-6-deoxy-D-mannose + H2O (R00888, EC 4.2.1.47). Catalysed by GDPmannose 4,6-dehydratase: gmd (HQR01_05980).
2) GDP-4-dehydro-6-deoxy-D-mannose => GDP-L-fucose. GDP-L-fucose + NADP+ <=> GDP-4-dehydro-6-deoxy-D-mannose + NADPH + H+ (R05692, EC 1.1.1.271). Catalysed by GDP-L-fucose synthase: HQR01_05975.

Further reactions
  D-Fructose => D-Fructose 6-phosphate. ATP + D-Fructose <=> ADP + D-Fructose 6-phosphate (R00760, EC 2.7.1.4). Catalysed by fructokinase: HQR01_14315.
  D-Fructose 1,6-bisphosphate => D-Fructose 6-phosphate. D-Fructose 1,6-bisphosphate + H2O <=> D-Fructose 6-phosphate + Orthophosphate (R00762, EC 3.1.3.11). Catalysed by fructose-1,6-bisphosphatase II / sedoheptulose-1,7-bisphosphatase: glpX (HQR01_06285).
  D-Fructose 1,6-bisphosphate <=> D-Glyceraldehyde 3-phosphate. D-Fructose 1,6-bisphosphate <=> Glycerone phosphate + D-Glyceraldehyde 3-phosphate (R01068, EC 4.1.2.13). Catalysed by fructose-bisphosphate aldolase, class I: HQR01_08625.
  D-Glyceraldehyde 3-phosphate <=> Glycerone phosphate (R01015, EC 5.3.1.1). Catalysed by triosephosphate isomerase (TIM): HQR01_09830.
  D-Fructose 1-phosphate <=> Glycerone phosphate + D-Glyceraldehyde (R02568, EC 4.1.2.13). Catalysed by fructose-bisphosphate aldolase, class I: HQR01_08625.
  D-Mannose => D-Mannose 6-phosphate. Protein N(pi)-phospho-L-histidine + D-Mannose <=> Protein histidine + D-Mannose 6-phosphate (R02630, EC 2.7.1.191). Catalysed by mannose PTS system EIIA component: HQR01_00995.
  D-Allose 6-phosphate <=> D-Allulose 6-phosphate (R09030, EC 5.3.1.6). Catalysed by ribose 5-phosphate isomerase B: rpiB (HQR01_09055).

Modules complete in this genome
  GDP-L-Fuc biosynthesis, GDP-Man => GDP-L-Fuc (M01016)
  GDP-Man biosynthesis, Fru-6P => GDP-Man (M01000)
